DNA damage response > homologous recombination repair (HR) > Smc5-Smc6 complex > NSE1-NSE3-NSE4 subcomplex > component NSE3
Trifolium pratense, MapMan bin assignment (PLAZA 5.0)

Identifier: 14.3.6.2.3
Parent bin: DNA damage response > homologous recombination repair (HR) > Smc5-Smc6 complex > NSE1-NSE3-NSE4 subcomplex

Genes assigned to this bin (1):
- TPR.G28474
